A KEGG organism pathway
Organism: Pyxidicoccus parkwayensis (Prokaryotes > Bacteria > Myxococcota > Pyxidicoccus)
Genes are placed on KEGG's reference pathway by orthology. The organism may not use every step.
Only part of this genome's gene assignments is listed here.

Reactions:
  Enzyme N6-(dihydrolipoyl)lysine => Enzyme N6-(lipoyl)lysine. Enzyme N6-(dihydrolipoyl)lysine + NAD+ <=> Enzyme N6-(lipoyl)lysine + NADH + H+ (R07618, EC 1.8.1.4). Catalysed by dihydrolipoyl dehydrogenase: lpdA (JY651_11340).
  Acetyl-CoA <=> Acetoacetyl-CoA. 2 Acetyl-CoA <=> CoA + Acetoacetyl-CoA (R00238, EC 2.3.1.9). Catalysed by acetyl-CoA C-acetyltransferase: JY651_40625.
  2-Methyl-3-oxopropanoate => Propanoyl-CoA. 2-Methyl-3-oxopropanoate + CoA + NAD+ <=> Propanoyl-CoA + CO2 + NADH + H+ (R00922, EC 1.2.1.27). Catalysed by malonate-semialdehyde dehydrogenase (acetylating) / methylmalonate-semialdehyde dehydrogenase: JY651_40045.

This pathway is Valine, leucine and isoleucine degradation - Pyxidicoccus parkwayensis.
KEGG pathway ppak00280
Class: Metabolism > Amino acid metabolism
